Carbohydrate metabolism > nucleotide sugar biosynthesis > GDP-D-mannose biosynthesis > GDP-D-mannose pyrophosphorylase activator (KONJAC)
Durio zibethinus, MapMan bin assignment (PLAZA 5.0)

Identifier: 3.13.1.2
Parent bin: Carbohydrate metabolism > nucleotide sugar biosynthesis > GDP-D-mannose biosynthesis

Genes assigned to this bin (4):
Duzib068G0230, Duzib084G1053, Duzib147G0415, Duzib205G1985
